# Shigella boydii 600080

Carbohydrate-active enzymes of this genome, by CAZy family (locus or protein name [GenBank protein]).
Taxonomy ID: 621
Lineage: cellular organisms; Bacteria; Pseudomonadati; Pseudomonadota; Gammaproteobacteria; Enterobacterales; Enterobacteriaceae; Shigella
Glycoside Hydrolases (GH) in 40 proteins; GlycosylTransferases (GT) in 33 proteins; Carbohydrate Esterases (CE) in 3 proteins; Carbohydrate-Binding Modules (CBM) in 8 proteins

GH1
  G5S61_18065 (BglA) [QNC55009.1]
  G5S61_17205 (AscB) [QNC54868.1]
  G5S61_22505 (BglB) [QNC55748.1]
GH2
  G5S61_11335 (UidA) [QNC57569.1]
  G5S61_18890 (EbgA) [QNC55146.1]
GH3
  G5S61_14450 (BglX) [QNC54407.1]
  G5S61_08535 (NagZ) [QNC57143.1]
GH4
  G5S61_10565 (CelF) [QNC57455.1]
  G5S61_01015 (MelA) [QNC55970.1]
GH8
  G5S61_00605 (BcsZ) [QNC55911.1]
GH13
  G5S61_13080 (AmyA) [QNC54216.1]
  G5S61_09645 (fragment) [QNC57327.1]
  G5S61_01755 (TreC) [QNC56085.1]
  G5S61_00435 (MalS) [QNC55884.1]
GH23
  G5S61_18430 (MltC) [QNC57743.1]
  G5S61_08975 (EmtA) [QNC57213.1]
  G5S61_02650 (SltY) [QNC56224.1]
  G5S61_16510 (MltF) [QNC54758.1]
GH23+CBM50+CBM50
  G5S61_03710 (MltD) [QNC56407.1]
GH24
  G5S61_06170 [QNC56777.1]
  G5S61_07015 [QNC56902.1]
GH25
  G5S61_14205 [QNC54376.1]
GH31
  G5S61_00025 (YicI) [QNC55816.1]
GH32
  G5S61_15535 (CscA) [QNC54595.1]
GH37
  G5S61_09030 (TreA) [QNC57222.1]
GH38
  G5S61_05550 (MngB) [QNC56681.1]
GH63
  G5S61_18920 (YgjK) [QNC55152.1]
GH65
  G5S61_09695 (YcjT) [QNC57332.1]
GH73
  G5S61_08410 (FlgJ) [QNC57120.1]
GH77
  G5S61_20520 (MalQ) [QNC55427.1]
GH102
  G5S61_17705 (MltA) [QNC54953.1]
GH103
  G5S61_17130 (MltB) [QNC54854.1]
GH186
  G5S61_08200 (MdoG) [QNC57664.1]
  G5S61_12060 (OpgD) [QNC54079.1]
GHnc
  G5S61_23130 [QNC57862.1]
  G5S61_00440 [QNC55885.1]
  G5S61_08485 (YceG) [QNC57134.1]
GT2
  G5S61_13845 [QNC54317.1]
  G5S61_14000 (WcaA) [QNC54344.1]
  G5S61_15045 (ArnC) [QNC54506.1]
  G5S61_08205 (MdoH) [QNC57089.1]
  G5S61_00220 (fragment) [QNC55853.1]
GT4
  G5S61_13945 (WcaI) [QNC54337.1]
  G5S61_13915 (WcaL) [QNC54331.1]
  G5S61_13850 [QNC54318.1]
  G5S61_13990 (WcaC) [QNC54342.1]
  G5S61_00155 [QNC55840.1]
  G5S61_00180 [QNC55845.1]
GT5
  G5S61_20585 (GlgA) [QNC55439.1]
GT8
  G5S61_00165 (WaaO) [QNC55842.1]
  G5S61_00175 [QNC55844.1]
GT9
  G5S61_00150 (RfaQ) [QNC55839.1]
  G5S61_00190 (RfaC) [QNC55847.1]
  G5S61_00195 (RfaF) [QNC55848.1]
GT19
  G5S61_03555 (LpxB) [QNC56383.1]
GT26
  G5S61_22090 (RffM) [QNC55682.1]
GT28
  G5S61_03135 (MurG) [QNC56304.1]
GT30
  G5S61_00140 (WaaA) [QNC55838.1]
GT35
  G5S61_20525 (MalP) [QNC55428.1]
  G5S61_20580 (GlgP) [QNC55438.1]
GT51
  G5S61_20405 (MrcA) [QNC55405.1]
  G5S61_03395 (MrcB) [QNC56353.1]
GT56
  G5S61_22100 (RffT) [QNC55684.1]
GT83
  G5S61_15060 (ArnT) [QNC54509.1]
GT119
  G5S61_03130 (FtsW) [QNC56303.1]
  G5S61_06015 (MrdB) [QNC56750.1]
GT120
  G5S61_22095 (WzyE) [QNC55683.1]
GT121
  G5S61_00185 (RfaL) [QNC55846.1]
GT135
  G5S61_13855 (WzY) [QNC54319.1]
GTnc
  G5S61_05000 (NrfB) [QNC56600.1]
CE8
  G5S61_06245 [QNC56785.1]
CE9
  G5S61_05815 (NagA) [QNC56723.1]
CE11
  G5S61_03165 (LpxC) [QNC56310.1]
CBM34+GH13
  G5S61_04300 (MalZ) [QNC56486.1]
CBM48+GH13
  G5S61_20595 (GlgX) [QNC55441.1]
  G5S61_20600 (GlgB) [QNC55442.1]
CBM50
  G5S61_12440 (MepM) [QNC54127.1]
  G5S61_17915 [QNC54985.1]
  G5S61_16960 (KbP) [QNC54827.1]
  G5S61_17385 (NlpD) [QNC54896.1]